Urea cycle in Salmo salar

Class: Nitrogen metabolism. Proteins placed by automatic annotation (unreviewed entries).

Sub-pathway: (N(omega)-L-arginino)succinate from L-aspartate and L-citrulline
Step 1 of 1: argininosuccinate synthase (EC 6.3.4.5). Genes: ASSY (B5XAP9)
  L-citrulline + L-aspartate + ATP = 2-(N(omega)-L-arginino)succinate + AMP + diphosphate + H(+) [RHEA:10932]

Sub-pathway: L-ornithine and urea from L-arginine
Step 1 of 1: arginase (EC 3.5.3.1). Genes: ARGI1 (B5XDG2), ARGI2 (C0H9C1), LOC100500786 (A0A1S3NED8), LOC106599105 (A0A1S3R1W2)
  L-arginine + H2O = urea + L-ornithine [RHEA:20569]

Not placed at a step:
Other members. Genes: OTC (B5XGX0), ass1 (A0A1S2X265), argi1 (A0A1S2X2L3), otc (A0A1S3PPT6), arg2 (A0A1S3SS93)
